TRNA-queuosine biosynthesis in Periweissella cryptocerci

Class: tRNA modification. Proteins placed by automatic annotation (unreviewed entries).

Member: tRNA-guanosine(34) preQ1 transglycosylase (EC 2.4.2.29). Genes: tgt (EQG49_10065, A0A4P6YVG2)
  7-aminomethyl-7-carbaguanine + guanosine(34) in tRNA = 7-aminomethyl-7-carbaguanosine(34) in tRNA + guanine [RHEA:24104]
Member: S-adenosylmethionine:tRNA ribosyltransferase-isomerase (EC 2.4.99.17). Genes: queA (EQG49_10060, A0A4P6YVB5)
  7-aminomethyl-7-carbaguanosine(34) in tRNA + S-adenosyl-L-methionine = epoxyqueuosine(34) in tRNA + adenine + L-methionine + 2 H(+) [RHEA:32155]
